One subsystem of AGORA2 Paeniclostridium sordellii UMC1, a genome-scale metabolic model of Paeniclostridium sordellii UMC1, version 2.01: 81 reactions and 8 genes.
Reactions are grouped by the subsystem they have in other AGORA2 strains.

1. 3-oxoacyl-[acyl-carrier-protein] synthase (n-C10:0), EC 2.3.1.41
   H+ + Malonyl-[acyl-carrier protein] + Octanoyl-ACP (n-C8:0ACP) → 3-Oxodecanoyl-[acyl-carrier protein] + acyl carrier protein + CO2  (cytoplasm)
   Genes: Paeniclostridium_sordellii_UMC1__.RAST.CDS.2063 and Paeniclostridium_sordellii_UMC1__.RAST.CDS.2068

2. 3-oxoacyl-[acyl-carrier-protein] reductase (n-C10:0), EC 1.1.1.100
   3-Oxodecanoyl-[acyl-carrier protein] + H+ + NADPH ⇌ (R)-3-Hydroxydecanoyl-[acyl-carrier protein] + NADP+  (cytoplasm)
   Genes: Paeniclostridium_sordellii_UMC1__.RAST.CDS.2245 or Paeniclostridium_sordellii_UMC1__.RAST.CDS.2065 or Paeniclostridium_sordellii_UMC1__.RAST.CDS.2364 or Paeniclostridium_sordellii_UMC1__.RAST.CDS.2290 or Paeniclostridium_sordellii_UMC1__.RAST.CDS.2441 or Paeniclostridium_sordellii_UMC1__.RAST.CDS.847

3. 10-methyl-undecanoyl-ACPmalonyl-[acyl-carrier-protein] C-acyltransferase (decarboxylating), EC 2.3.1.41
   10-methyl-undecanoyl-ACP + H+ + Malonyl-[acyl-carrier protein] → 12-methyl-3-oxo-tridecanoyl-ACP + acyl carrier protein + CO2  (cytoplasm)
   Genes: Paeniclostridium_sordellii_UMC1__.RAST.CDS.2068 and Paeniclostridium_sordellii_UMC1__.RAST.CDS.2063

4. 12-methyl-3-oxo-tridecanoyl-ACPNADP+ oxidoreductase, EC 1.1.1.100
   12-methyl-3-oxo-tridecanoyl-ACP + H+ + NADPH ⇌ 12-methyl-3-hydroxy-tridecanoyl-ACP + NADP+  (cytoplasm)
   Genes: Paeniclostridium_sordellii_UMC1__.RAST.CDS.847 or Paeniclostridium_sordellii_UMC1__.RAST.CDS.2441 or Paeniclostridium_sordellii_UMC1__.RAST.CDS.2290 or Paeniclostridium_sordellii_UMC1__.RAST.CDS.2065 or Paeniclostridium_sordellii_UMC1__.RAST.CDS.2364 or Paeniclostridium_sordellii_UMC1__.RAST.CDS.2245

5. 3-oxoacyl-[acyl-carrier-protein] synthase (n-C12:0), EC 2.3.1.41
   Decanoyl-ACP (n-C10:0ACP) + H+ + Malonyl-[acyl-carrier protein] → 3-Oxododecanoyl-[acyl-carrier protein] + acyl carrier protein + CO2  (cytoplasm)
   Genes: Paeniclostridium_sordellii_UMC1__.RAST.CDS.2068 and Paeniclostridium_sordellii_UMC1__.RAST.CDS.2063

6. 3-oxoacyl-[acyl-carrier-protein] reductase (n-C12:0), EC 1.1.1.100
   3-Oxododecanoyl-[acyl-carrier protein] + H+ + NADPH ⇌ (R)-3-Hydroxydodecanoyl-[acyl-carrier protein] + NADP+  (cytoplasm)
   Genes: Paeniclostridium_sordellii_UMC1__.RAST.CDS.2245 or Paeniclostridium_sordellii_UMC1__.RAST.CDS.2065 or Paeniclostridium_sordellii_UMC1__.RAST.CDS.2364 or Paeniclostridium_sordellii_UMC1__.RAST.CDS.2290 or Paeniclostridium_sordellii_UMC1__.RAST.CDS.847 or Paeniclostridium_sordellii_UMC1__.RAST.CDS.2441

7. 12-methyl-tridecanoyl-ACPmalonyl-[acyl-carrier-protein] C-acyltransferase (decarboxylating), EC 2.3.1.41
   12-methyl-tridecanoyl-ACP + H+ + Malonyl-[acyl-carrier protein] → 14-methyl-3-oxo-pentadecanoyl-ACP + acyl carrier protein + CO2  (cytoplasm)
   Genes: Paeniclostridium_sordellii_UMC1__.RAST.CDS.2063 and Paeniclostridium_sordellii_UMC1__.RAST.CDS.2068

8. 14-methyl-3-oxo-pentadecanoyl-ACPNADP+ oxidoreductase, EC 1.1.1.100
   14-methyl-3-oxo-pentadecanoyl-ACP + H+ + NADPH ⇌ 14-methyl-3-hydroxy-pentadecanoyl-ACP + NADP+  (cytoplasm)
   Genes: Paeniclostridium_sordellii_UMC1__.RAST.CDS.2441 or Paeniclostridium_sordellii_UMC1__.RAST.CDS.847 or Paeniclostridium_sordellii_UMC1__.RAST.CDS.2290 or Paeniclostridium_sordellii_UMC1__.RAST.CDS.2364 or Paeniclostridium_sordellii_UMC1__.RAST.CDS.2065 or Paeniclostridium_sordellii_UMC1__.RAST.CDS.2245

9. 3-oxoacyl-[acyl-carrier-protein] synthase (n-C14:0), EC 2.3.1.41
   Dodecanoyl-ACP (n-C12:0ACP) + H+ + Malonyl-[acyl-carrier protein] → 3-Oxotetradecanoyl-[acyl-carrier protein] + acyl carrier protein + CO2  (cytoplasm)
   Genes: Paeniclostridium_sordellii_UMC1__.RAST.CDS.2068 and Paeniclostridium_sordellii_UMC1__.RAST.CDS.2063

10. 3-oxoacyl-[acyl-carrier-protein] reductase (n-C14:0), EC 1.1.1.100
   3-Oxotetradecanoyl-[acyl-carrier protein] + H+ + NADPH ⇌ (R)-3-Hydroxytetradecanoyl-[acyl-carrier protein] + NADP+  (cytoplasm)
   Genes: Paeniclostridium_sordellii_UMC1__.RAST.CDS.2245 or Paeniclostridium_sordellii_UMC1__.RAST.CDS.2065 or Paeniclostridium_sordellii_UMC1__.RAST.CDS.2364 or Paeniclostridium_sordellii_UMC1__.RAST.CDS.847 or Paeniclostridium_sordellii_UMC1__.RAST.CDS.2441 or Paeniclostridium_sordellii_UMC1__.RAST.CDS.2290

11. 3-oxoacyl-[acyl-carrier-protein] synthase (n-C16:0), EC 2.3.1.41
   H+ + Malonyl-[acyl-carrier protein] + Myristoyl-ACP (n-C14:0ACP) → 3-Oxohexadecanoyl-[acyl-carrier protein] + acyl carrier protein + CO2  (cytoplasm)
   Genes: Paeniclostridium_sordellii_UMC1__.RAST.CDS.2063 and Paeniclostridium_sordellii_UMC1__.RAST.CDS.2068

12. 3-oxoacyl-[acyl-carrier-protein] reductase (n-C16:0), EC 1.1.1.100
   3-Oxohexadecanoyl-[acyl-carrier protein] + H+ + NADPH ⇌ R-3-hydroxypalmitoyl-[acyl-carrier protein] + NADP+  (cytoplasm)
   Genes: Paeniclostridium_sordellii_UMC1__.RAST.CDS.2065 or Paeniclostridium_sordellii_UMC1__.RAST.CDS.2364 or Paeniclostridium_sordellii_UMC1__.RAST.CDS.2245 or Paeniclostridium_sordellii_UMC1__.RAST.CDS.2290 or Paeniclostridium_sordellii_UMC1__.RAST.CDS.847 or Paeniclostridium_sordellii_UMC1__.RAST.CDS.2441

13. 3-oxoacyl-[acyl-carrier-protein] synthase (n-C18:0), EC 2.3.1.41
   H+ + Malonyl-[acyl-carrier protein] + Palmitoyl-ACP (n-C16:0ACP) → 3-Oxooctadecanoyl-[acyl-carrier protein] + acyl carrier protein + CO2  (cytoplasm)
   Genes: Paeniclostridium_sordellii_UMC1__.RAST.CDS.2063 and Paeniclostridium_sordellii_UMC1__.RAST.CDS.2068

14. 3-oxoacyl-[acyl-carrier-protein] reductase (n-C18:0), EC 1.1.1.100
   3-Oxooctadecanoyl-[acyl-carrier protein] + H+ + NADPH ⇌ (R)-3-Hydroxyoctadecanoyl-[acyl-carrier protein] + NADP+  (cytoplasm)
   Genes: Paeniclostridium_sordellii_UMC1__.RAST.CDS.2290 or Paeniclostridium_sordellii_UMC1__.RAST.CDS.847 or Paeniclostridium_sordellii_UMC1__.RAST.CDS.2441 or Paeniclostridium_sordellii_UMC1__.RAST.CDS.2065 or Paeniclostridium_sordellii_UMC1__.RAST.CDS.2364 or Paeniclostridium_sordellii_UMC1__.RAST.CDS.2245

15. 2-methylpropionyl-ACPmalonyl-[acyl-carrier-protein] C-acyltransferase (decarboxylating), EC 2.3.1.41
   2-methylpropionyl-ACP,isobutyryl-ACP + H+ + Malonyl-[acyl-carrier protein] → 4-methyl-3-oxo-pentanoyl-ACP + acyl carrier protein + CO2  (cytoplasm)
   Genes: Paeniclostridium_sordellii_UMC1__.RAST.CDS.2068 and Paeniclostridium_sordellii_UMC1__.RAST.CDS.2063

16. 4-methyl-3-oxo-pentanoyl-ACPNADP+ oxidoreductase, EC 1.1.1.100
   4-methyl-3-oxo-pentanoyl-ACP + H+ + NADPH ⇌ 4-methyl-3-hydroxy-pentanoyl-ACP + NADP+  (cytoplasm)
   Genes: Paeniclostridium_sordellii_UMC1__.RAST.CDS.2245 or Paeniclostridium_sordellii_UMC1__.RAST.CDS.2364 or Paeniclostridium_sordellii_UMC1__.RAST.CDS.2065 or Paeniclostridium_sordellii_UMC1__.RAST.CDS.2290 or Paeniclostridium_sordellii_UMC1__.RAST.CDS.847 or Paeniclostridium_sordellii_UMC1__.RAST.CDS.2441

17. 3-methylbutanoyl-ACPmalonyl-[acyl-carrier-protein] C-acyltransferase (decarboxylating), EC 2.3.1.41
   3-methylbutanoyl-ACP,isovaleryl-ACP + H+ + Malonyl-[acyl-carrier protein] → 5-methyl-3-oxo-hexanoyl-ACP + acyl carrier protein + CO2  (cytoplasm)
   Genes: Paeniclostridium_sordellii_UMC1__.RAST.CDS.2063 and Paeniclostridium_sordellii_UMC1__.RAST.CDS.2068

18. 5-methyl-3-oxo-hexanoyl-ACPNADP+ oxidoreductase, EC 1.1.1.100
   5-methyl-3-oxo-hexanoyl-ACP + H+ + NADPH ⇌ 5-methyl-3-hydroxy-hexanoyl-ACP + NADP+  (cytoplasm)
   Genes: Paeniclostridium_sordellii_UMC1__.RAST.CDS.2065 or Paeniclostridium_sordellii_UMC1__.RAST.CDS.2364 or Paeniclostridium_sordellii_UMC1__.RAST.CDS.2245 or Paeniclostridium_sordellii_UMC1__.RAST.CDS.2290 or Paeniclostridium_sordellii_UMC1__.RAST.CDS.847 or Paeniclostridium_sordellii_UMC1__.RAST.CDS.2441

19. 5-methyl-3-hydroxy-hexanoyl-ACP hydro-lyase, EC 4.2.1.59
   5-methyl-3-hydroxy-hexanoyl-ACP → 5-methyl-trans-hex-2-enoyl-ACP + H2O  (cytoplasm)

20. 5mthex2eACP[c][e]:nad[c]P+ oxidoreductase (A-specific), EC 1.3.1.10
   5-methyl-trans-hex-2-enoyl-ACP + H+ + NADPH → 5-methyl-hexanoyl-ACP + NADP+  (cytoplasm)

21. 5-methyl-hexanoyl-ACPmalonyl-[acyl-carrier-protein] C-acyltransferase (decarboxylating), EC 2.3.1.41
   5-methyl-hexanoyl-ACP + H+ + Malonyl-[acyl-carrier protein] → 7-methyl-3-oxo-octanoyl-ACP + acyl carrier protein + CO2  (cytoplasm)
   Genes: Paeniclostridium_sordellii_UMC1__.RAST.CDS.2068 and Paeniclostridium_sordellii_UMC1__.RAST.CDS.2063

22. 7-methyl-3-oxo-octanoyl-ACPNADP+ oxidoreductase, EC 1.1.1.100
   7-methyl-3-oxo-octanoyl-ACP + H+ + NADPH ⇌ 7-methyl-3-hydroxy-octanoyl-ACP + NADP+  (cytoplasm)
   Genes: Paeniclostridium_sordellii_UMC1__.RAST.CDS.2441 or Paeniclostridium_sordellii_UMC1__.RAST.CDS.847 or Paeniclostridium_sordellii_UMC1__.RAST.CDS.2290 or Paeniclostridium_sordellii_UMC1__.RAST.CDS.2364 or Paeniclostridium_sordellii_UMC1__.RAST.CDS.2065 or Paeniclostridium_sordellii_UMC1__.RAST.CDS.2245

23. 7-methyl-3-hydroxy-octanoyl-ACP hydro-lyase, EC 4.2.1.59
   7-methyl-3-hydroxy-octanoyl-ACP → 7-methyl-trans-oct-2-enoyl-ACP + H2O  (cytoplasm)

24. 7mtoct2eACP[c][e]:nad[c]P+ oxidoreductase (A-specific), EC 1.3.1.10
   7-methyl-trans-oct-2-enoyl-ACP + H+ + NADPH → 7-methyl-octanoyl-ACP + NADP+  (cytoplasm)

25. 7-methyl-octanoyl-ACPmalonyl-[acyl-carrier-protein] C-acyltransferase (decarboxylating), EC 2.3.1.41
   7-methyl-octanoyl-ACP + H+ + Malonyl-[acyl-carrier protein] → 9-methyl-3-oxo-decanoyl-ACP + acyl carrier protein + CO2  (cytoplasm)
   Genes: Paeniclostridium_sordellii_UMC1__.RAST.CDS.2068 and Paeniclostridium_sordellii_UMC1__.RAST.CDS.2063

26. 9-methyl-3-oxo-decanoyl-ACPNADP+ oxidoreductase, EC 1.1.1.100
   9-methyl-3-oxo-decanoyl-ACP + H+ + NADPH ⇌ 9-methyl-3-hydroxy-decanoyl-ACP + NADP+  (cytoplasm)
   Genes: Paeniclostridium_sordellii_UMC1__.RAST.CDS.2441 or Paeniclostridium_sordellii_UMC1__.RAST.CDS.847 or Paeniclostridium_sordellii_UMC1__.RAST.CDS.2290 or Paeniclostridium_sordellii_UMC1__.RAST.CDS.2364 or Paeniclostridium_sordellii_UMC1__.RAST.CDS.2065 or Paeniclostridium_sordellii_UMC1__.RAST.CDS.2245

27. 9-methyl-3-hydroxy-decanoyl-ACP hydro-lyase, EC 4.2.1.59
   9-methyl-3-hydroxy-decanoyl-ACP → 9-methyl-trans-dec-2-enoyl-ACP + H2O  (cytoplasm)

28. 9mtdec2eACP[c][e]:nad[c]P+ oxidoreductase (A-specific, EC 1.3.1.10
   9-methyl-trans-dec-2-enoyl-ACP + H+ + NADPH → 9-methyl-decanoyl-ACP + NADP+  (cytoplasm)

29. 9-methyl-decanoyl-ACPmalonyl-[acyl-carrier-protein] C-acyltransferase (decarboxylating), EC 2.3.1.41
   9-methyl-decanoyl-ACP + H+ + Malonyl-[acyl-carrier protein] → 11-methyl-3-oxo-dodecanoyl-ACP + acyl carrier protein + CO2  (cytoplasm)
   Genes: Paeniclostridium_sordellii_UMC1__.RAST.CDS.2063 and Paeniclostridium_sordellii_UMC1__.RAST.CDS.2068

30. 11-methyl-3-oxo-dodecanoyl-ACPNADP+ oxidoreductase, EC 1.1.1.100
   11-methyl-3-oxo-dodecanoyl-ACP + H+ + NADPH ⇌ 11-methyl-3-hydroxy-dodecanoyl-ACP + NADP+  (cytoplasm)
   Genes: Paeniclostridium_sordellii_UMC1__.RAST.CDS.2290 or Paeniclostridium_sordellii_UMC1__.RAST.CDS.2441 or Paeniclostridium_sordellii_UMC1__.RAST.CDS.847 or Paeniclostridium_sordellii_UMC1__.RAST.CDS.2245 or Paeniclostridium_sordellii_UMC1__.RAST.CDS.2364 or Paeniclostridium_sordellii_UMC1__.RAST.CDS.2065

31. 11-methyl-3-hydroxy-dodecanoyl-ACP hydro-lyase, EC 4.2.1.59
   11-methyl-3-hydroxy-dodecanoyl-ACP → 11-methyl-trans-dodec-2-enoyl-ACP + H2O  (cytoplasm)

32. 11-methyl-trans-dodec-2-enoyl-ACPNAD+ oxidoreductase (A-specific), EC 1.3.1.9
   11-methyl-trans-dodec-2-enoyl-ACP + H+ + NADH → 11-methyl-dodecanoyl-ACP + NAD+  (cytoplasm)

33. 11-methyl-dodecanoyl-ACPmalonyl-[acyl-carrier-protein] C-acyltransferase (decarboxylating), EC 2.3.1.41
   11-methyl-dodecanoyl-ACP + H+ + Malonyl-[acyl-carrier protein] → 13-methyl-3-oxo-tetra-decanoyl-ACP + acyl carrier protein + CO2  (cytoplasm)
   Genes: Paeniclostridium_sordellii_UMC1__.RAST.CDS.2068 and Paeniclostridium_sordellii_UMC1__.RAST.CDS.2063

34. 13-methyl-3-oxo-tetra-decanoyl-ACPNADP+ oxidoreductase, EC 1.1.1.100
   13-methyl-3-oxo-tetra-decanoyl-ACP + H+ + NADPH ⇌ 13-methyl-3-hydroxy-tetra-decanoyl-ACP + NADP+  (cytoplasm)
   Genes: Paeniclostridium_sordellii_UMC1__.RAST.CDS.2441 or Paeniclostridium_sordellii_UMC1__.RAST.CDS.847 or Paeniclostridium_sordellii_UMC1__.RAST.CDS.2290 or Paeniclostridium_sordellii_UMC1__.RAST.CDS.2364 or Paeniclostridium_sordellii_UMC1__.RAST.CDS.2065 or Paeniclostridium_sordellii_UMC1__.RAST.CDS.2245

35. 13-methyl-3-hydroxy-tetra-decanoyl-ACP hydro-lyase, EC 4.2.1.59
   13-methyl-3-hydroxy-tetra-decanoyl-ACP → 13-methyl-trans-tetra-dec-2-enoyl-ACP + H2O  (cytoplasm)

36. 13-methyl-trans-tetra-dec-2-enoyl-ACPNAD+ oxidoreductase (A-specific), EC 1.3.1.9
   13-methyl-trans-tetra-dec-2-enoyl-ACP + H+ + NADH → 13-methyl-tetra-decanoyl-ACP + NAD+  (cytoplasm)

37. 13-methyl-tetra-decanoyl-ACPmalonyl-[acyl-carrier-protein] C-acyltransferase (decarboxylating), EC 2.3.1.41
   13-methyl-tetra-decanoyl-ACP + H+ + Malonyl-[acyl-carrier protein] → 15-methyl-3-oxo-hexa-decanoyl-ACP + acyl carrier protein + CO2  (cytoplasm)
   Genes: Paeniclostridium_sordellii_UMC1__.RAST.CDS.2068 and Paeniclostridium_sordellii_UMC1__.RAST.CDS.2063

38. 15-methyl-3-oxo-hexa-decanoyl-ACPNADP+ oxidoreductase, EC 1.1.1.100
   15-methyl-3-oxo-hexa-decanoyl-ACP + H+ + NADPH ⇌ 15-methyl-3-hydroxy-hexa-decanoyl-ACP + NADP+  (cytoplasm)
   Genes: Paeniclostridium_sordellii_UMC1__.RAST.CDS.2245 or Paeniclostridium_sordellii_UMC1__.RAST.CDS.2364 or Paeniclostridium_sordellii_UMC1__.RAST.CDS.2065 or Paeniclostridium_sordellii_UMC1__.RAST.CDS.2441 or Paeniclostridium_sordellii_UMC1__.RAST.CDS.847 or Paeniclostridium_sordellii_UMC1__.RAST.CDS.2290

39. 15-methyl-3-hydroxy-hexa-decanoyl-ACP hydro-lyase, EC 4.2.1.59
   15-methyl-3-hydroxy-hexa-decanoyl-ACP → 15-methyl-trans-hexa-dec-2-enoyl-ACP + H2O  (cytoplasm)

40. 15-methyl-trans-hexa-dec-2-enoyl-ACPNAD+ oxidoreductase (A-specific), EC 1.3.1.9
   15-methyl-trans-hexa-dec-2-enoyl-ACP + H+ + NADH → 15-methyl-hexa-decanoyl-ACP + NAD+  (cytoplasm)

41. 4-methyl-3-oxo-hexanoyl-ACPmalonyl-[acyl-carrier-protein] C-acyltransferase (decarboxylating), EC 2.3.1.41
   2-methylbutanoyl-ACP,2-methylbutyryl-ACP + H+ + Malonyl-[acyl-carrier protein] → 4-methyl-3-oxo-hexanoyl-ACP + acyl carrier protein + CO2  (cytoplasm)
   Genes: Paeniclostridium_sordellii_UMC1__.RAST.CDS.2063 and Paeniclostridium_sordellii_UMC1__.RAST.CDS.2068

42. 4-methyl-3-oxo-hexanoyl-ACPNADP+ oxidoreductase, EC 1.1.1.100
   4-methyl-3-oxo-hexanoyl-ACP + H+ + NADPH ⇌ 4-methyl-3-hydroxy-hexanoyl-ACP + NADP+  (cytoplasm)
   Genes: Paeniclostridium_sordellii_UMC1__.RAST.CDS.2245 or Paeniclostridium_sordellii_UMC1__.RAST.CDS.2364 or Paeniclostridium_sordellii_UMC1__.RAST.CDS.2065 or Paeniclostridium_sordellii_UMC1__.RAST.CDS.847 or Paeniclostridium_sordellii_UMC1__.RAST.CDS.2441 or Paeniclostridium_sordellii_UMC1__.RAST.CDS.2290

43. 4-methyl-3-hydroxy-hexanoyl-ACP hydro-lyase, EC 4.2.1.59
   4-methyl-3-hydroxy-hexanoyl-ACP → 4-methyl-trans-hex-2-enoyl-ACP + H2O  (cytoplasm)

44. 4mthex2eACP[c][e]:nad[c]P+ oxidoreductase (A-specific), EC 1.3.1.10
   4-methyl-trans-hex-2-enoyl-ACP + H+ + NADPH → 4-methyl-hexanoyl-ACP + NADP+  (cytoplasm)

45. 4-methyl-hexanoyl-ACPmalonyl-[acyl-carrier-protein] C-acyltransferase (decarboxylating), EC 2.3.1.41
   4-methyl-hexanoyl-ACP + H+ + Malonyl-[acyl-carrier protein] → 6-methyl-3-oxo-octanoyl-ACP + acyl carrier protein + CO2  (cytoplasm)
   Genes: Paeniclostridium_sordellii_UMC1__.RAST.CDS.2068 and Paeniclostridium_sordellii_UMC1__.RAST.CDS.2063

46. 6-methyl-3-oxo-octanoyl-ACPNADP+ oxidoreductase, EC 1.1.1.100
   6-methyl-3-oxo-octanoyl-ACP + H+ + NADPH ⇌ 6-methyl-3-hydroxy-octanoyl-ACP + NADP+  (cytoplasm)
   Genes: Paeniclostridium_sordellii_UMC1__.RAST.CDS.2245 or Paeniclostridium_sordellii_UMC1__.RAST.CDS.2364 or Paeniclostridium_sordellii_UMC1__.RAST.CDS.2065 or Paeniclostridium_sordellii_UMC1__.RAST.CDS.2290 or Paeniclostridium_sordellii_UMC1__.RAST.CDS.2441 or Paeniclostridium_sordellii_UMC1__.RAST.CDS.847

47. 6-methyl-3-hydroxy-octanoyl-ACP hydro-lyase, EC 4.2.1.59
   6-methyl-3-hydroxy-octanoyl-ACP → 6-methyl-trans-oct-2-enoyl-ACP + H2O  (cytoplasm)

48. 6mtoct2eACP[c][e]:nad[c]P+ oxidoreductase (A-specific), EC 1.3.1.10
   6-methyl-trans-oct-2-enoyl-ACP + H+ + NADPH → 6-methyl-octanoyl-ACP + NADP+  (cytoplasm)

49. 6-methyl-octanoyl-ACPmalonyl-[acyl-carrier-protein] C-acyltransferase (decarboxylating), EC 2.3.1.41
   6-methyl-octanoyl-ACP + H+ + Malonyl-[acyl-carrier protein] → 8-methyl-3-oxo-decanoyl-ACP + acyl carrier protein + CO2  (cytoplasm)
   Genes: Paeniclostridium_sordellii_UMC1__.RAST.CDS.2068 and Paeniclostridium_sordellii_UMC1__.RAST.CDS.2063

50. 8-methyl-3-oxo-decanoyl-ACPNADP+ oxidoreductase, EC 1.1.1.100
   8-methyl-3-oxo-decanoyl-ACP + H+ + NADPH ⇌ 8-methyl-3-hydroxy-decanoyl-ACP + NADP+  (cytoplasm)
   Genes: Paeniclostridium_sordellii_UMC1__.RAST.CDS.2290 or Paeniclostridium_sordellii_UMC1__.RAST.CDS.2441 or Paeniclostridium_sordellii_UMC1__.RAST.CDS.847 or Paeniclostridium_sordellii_UMC1__.RAST.CDS.2245 or Paeniclostridium_sordellii_UMC1__.RAST.CDS.2364 or Paeniclostridium_sordellii_UMC1__.RAST.CDS.2065

51. 8-methyl-3-hydroxy-decanoyl-ACP hydro-lyase, EC 4.2.1.59
   8-methyl-3-hydroxy-decanoyl-ACP → 8-methyl-trans-dec-2-enoyl-ACP + H2O  (cytoplasm)

52. 8mtdec2eACP[c][e]:nad[c]P+ oxidoreductase (A-specific), EC 1.3.1.10
   8-methyl-trans-dec-2-enoyl-ACP + H+ + NADPH → 8-methyl-decanoyl-ACP + NADP+  (cytoplasm)

53. 8-methyl-decanoyl-ACPmalonyl-[acyl-carrier-protein] C-acyltransferase (decarboxylating), EC 2.3.1.41
   8-methyl-decanoyl-ACP + H+ + Malonyl-[acyl-carrier protein] → 10-methyl-3-oxo-dodecanoyl-ACP + acyl carrier protein + CO2  (cytoplasm)
   Genes: Paeniclostridium_sordellii_UMC1__.RAST.CDS.2063 and Paeniclostridium_sordellii_UMC1__.RAST.CDS.2068

54. 10-methyl-3-oxo-dodecanoyl-ACPNADP+ oxidoreductase, EC 1.1.1.100
   10-methyl-3-oxo-dodecanoyl-ACP + H+ + NADPH ⇌ 10-methyl-3-hydroxy-dodecanoyl-ACP + NADP+  (cytoplasm)
   Genes: Paeniclostridium_sordellii_UMC1__.RAST.CDS.847 or Paeniclostridium_sordellii_UMC1__.RAST.CDS.2441 or Paeniclostridium_sordellii_UMC1__.RAST.CDS.2290 or Paeniclostridium_sordellii_UMC1__.RAST.CDS.2065 or Paeniclostridium_sordellii_UMC1__.RAST.CDS.2364 or Paeniclostridium_sordellii_UMC1__.RAST.CDS.2245

55. 10-methyl-3-hydroxy-dodecanoyl-ACP hydro-lyase, EC 4.2.1.59
   10-methyl-3-hydroxy-dodecanoyl-ACP → 10-methyl-trans-dodec-2-enoyl-ACP + H2O  (cytoplasm)

56. 10mtddec2eACP[c][e]:nad[c]P+ oxidoreductase (A-specific), EC 1.3.1.10
   10-methyl-trans-dodec-2-enoyl-ACP + H+ + NADPH → 10-methyl-dodecanoyl-ACP + NADP+  (cytoplasm)

57. 10-methyl-dodecanoyl-ACPmalonyl-[acyl-carrier-protein] C-acyltransferase (decarboxylating), EC 2.3.1.41
   10-methyl-dodecanoyl-ACP + H+ + Malonyl-[acyl-carrier protein] → 12-methyl-3-oxo-tetra-decanoyl-ACP + acyl carrier protein + CO2  (cytoplasm)
   Genes: Paeniclostridium_sordellii_UMC1__.RAST.CDS.2068 and Paeniclostridium_sordellii_UMC1__.RAST.CDS.2063

58. 12-methyl-3-oxo-tetra-decanoyl-ACPNADP+ oxidoreductase, EC 1.1.1.100
   12-methyl-3-oxo-tetra-decanoyl-ACP + H+ + NADPH ⇌ 12-methyl-3-hydroxy-tetra-decanoyl-ACP + NADP+  (cytoplasm)
   Genes: Paeniclostridium_sordellii_UMC1__.RAST.CDS.2065 or Paeniclostridium_sordellii_UMC1__.RAST.CDS.2364 or Paeniclostridium_sordellii_UMC1__.RAST.CDS.2245 or Paeniclostridium_sordellii_UMC1__.RAST.CDS.2290 or Paeniclostridium_sordellii_UMC1__.RAST.CDS.2441 or Paeniclostridium_sordellii_UMC1__.RAST.CDS.847

59. 12-methyl-3-hydroxy-tetra-decanoyl-ACP hydro-lyase, EC 4.2.1.59
   12-methyl-3-hydroxy-tetra-decanoyl-ACP → 12-methyl-trans-tetra-dec-2-enoyl-ACP + H2O  (cytoplasm)

60. 12-methyl-trans-tetra-dec-2-enoyl-ACPNAD+ oxidoreductase (A-specific), EC 1.3.1.9
   12-methyl-trans-tetra-dec-2-enoyl-ACP + H+ + NADH → 12-methyl-tetra-decanoyl-ACP + NAD+  (cytoplasm)

61. 12-methyl-tetra-decanoyl-ACPmalonyl-[acyl-carrier-protein] C-acyltransferase (decarboxylating), EC 2.3.1.41
   12-methyl-tetra-decanoyl-ACP + H+ + Malonyl-[acyl-carrier protein] → 14-methyl-3-oxo-hexa-decanoyl-ACP + acyl carrier protein + CO2  (cytoplasm)
   Genes: Paeniclostridium_sordellii_UMC1__.RAST.CDS.2063 and Paeniclostridium_sordellii_UMC1__.RAST.CDS.2068

62. 14-methyl-3-oxo-hexa-decanoyl-ACPNADP+ oxidoreductase, EC 1.1.1.100
   14-methyl-3-oxo-hexa-decanoyl-ACP + H+ + NADPH ⇌ 14-methyl-3-hydroxy-hexa-decanoyl-ACP + NADP+  (cytoplasm)
   Genes: Paeniclostridium_sordellii_UMC1__.RAST.CDS.2245 or Paeniclostridium_sordellii_UMC1__.RAST.CDS.2065 or Paeniclostridium_sordellii_UMC1__.RAST.CDS.2364 or Paeniclostridium_sordellii_UMC1__.RAST.CDS.2290 or Paeniclostridium_sordellii_UMC1__.RAST.CDS.847 or Paeniclostridium_sordellii_UMC1__.RAST.CDS.2441

63. 14-methyl-3-hydroxy-hexa-decanoyl-ACP hydro-lyase, EC 4.2.1.59
   14-methyl-3-hydroxy-hexa-decanoyl-ACP → 14-methyl-trans-hexa-dec-2-enoyl-ACP + H2O  (cytoplasm)

64. 14-methyl-trans-hexa-dec-2-enoyl-ACPNAD+ oxidoreductase (A-specific), EC 1.3.1.9
   14-methyl-trans-hexa-dec-2-enoyl-ACP + H+ + NADH → 14-methyl-hexa-decanoyl-ACP + NAD+  (cytoplasm)

65. 4-methyl-pentanoyl-ACPmalonyl-[acyl-carrier-protein] C-acyltransferase (decarboxylating), EC 2.3.1.41
   4-methyl-pentanoyl-ACP + H+ + Malonyl-[acyl-carrier protein] → 6-methyl-3-oxo-heptanoyl-ACP + acyl carrier protein + CO2  (cytoplasm)
   Genes: Paeniclostridium_sordellii_UMC1__.RAST.CDS.2068 and Paeniclostridium_sordellii_UMC1__.RAST.CDS.2063

66. 6-methyl-3-oxo-heptanoyl-ACPNADP+ oxidoreductase, EC 1.1.1.100
   6-methyl-3-oxo-heptanoyl-ACP + H+ + NADPH ⇌ 6-methyl-3-hydroxy-heptanoyl-ACP + NADP+  (cytoplasm)
   Genes: Paeniclostridium_sordellii_UMC1__.RAST.CDS.2245 or Paeniclostridium_sordellii_UMC1__.RAST.CDS.2364 or Paeniclostridium_sordellii_UMC1__.RAST.CDS.2065 or Paeniclostridium_sordellii_UMC1__.RAST.CDS.847 or Paeniclostridium_sordellii_UMC1__.RAST.CDS.2441 or Paeniclostridium_sordellii_UMC1__.RAST.CDS.2290

67. 3-oxoacyl-[acyl-carrier-protein] synthase (n-C6:0), EC 2.3.1.41
   Butyryl-ACP (n-C4:0ACP) + H+ + Malonyl-[acyl-carrier protein] → 3-Oxohexanoyl-[acyl-carrier protein] + acyl carrier protein + CO2  (cytoplasm)
   Genes: Paeniclostridium_sordellii_UMC1__.RAST.CDS.2068 and Paeniclostridium_sordellii_UMC1__.RAST.CDS.2063

68. 3-oxoacyl-[acyl-carrier-protein] reductase (n-C6:0), EC 1.1.1.100
   3-Oxohexanoyl-[acyl-carrier protein] + H+ + NADPH ⇌ (R)-3-Hydroxyhexanoyl-[acyl-carrier protein] + NADP+  (cytoplasm)
   Genes: Paeniclostridium_sordellii_UMC1__.RAST.CDS.2245 or Paeniclostridium_sordellii_UMC1__.RAST.CDS.2364 or Paeniclostridium_sordellii_UMC1__.RAST.CDS.2065 or Paeniclostridium_sordellii_UMC1__.RAST.CDS.2290 or Paeniclostridium_sordellii_UMC1__.RAST.CDS.2441 or Paeniclostridium_sordellii_UMC1__.RAST.CDS.847

69. 6-methyl-heptanoyl-ACPmalonyl-[acyl-carrier-protein] C-acyltransferase (decarboxylating), EC 2.3.1.41
   6-methyl-heptanoyl-ACP + H+ + Malonyl-[acyl-carrier protein] → 8-methyl-3-oxo-nonanoyl-ACP + acyl carrier protein + CO2  (cytoplasm)
   Genes: Paeniclostridium_sordellii_UMC1__.RAST.CDS.2063 and Paeniclostridium_sordellii_UMC1__.RAST.CDS.2068

70. 8-methyl-3-oxo-nonanoyl-ACPNADP+ oxidoreductase, EC 1.1.1.100
   8-methyl-3-oxo-nonanoyl-ACP + H+ + NADPH ⇌ 8-methyl-3-hydroxy-nonanoyl-ACP + NADP+  (cytoplasm)
   Genes: Paeniclostridium_sordellii_UMC1__.RAST.CDS.2364 or Paeniclostridium_sordellii_UMC1__.RAST.CDS.2065 or Paeniclostridium_sordellii_UMC1__.RAST.CDS.2245 or Paeniclostridium_sordellii_UMC1__.RAST.CDS.2441 or Paeniclostridium_sordellii_UMC1__.RAST.CDS.847 or Paeniclostridium_sordellii_UMC1__.RAST.CDS.2290

71. 3-oxoacyl-[acyl-carrier-protein] synthase (n-C8:0), EC 2.3.1.41
   H+ + Hexanoyl-ACP (n-C6:0ACP) + Malonyl-[acyl-carrier protein] → 3-Oxooctanoyl-[acyl-carrier protein] + acyl carrier protein + CO2  (cytoplasm)
   Genes: Paeniclostridium_sordellii_UMC1__.RAST.CDS.2068 and Paeniclostridium_sordellii_UMC1__.RAST.CDS.2063

72. 3-oxoacyl-[acyl-carrier-protein] reductase (n-C8:0), EC 1.1.1.100
   3-Oxooctanoyl-[acyl-carrier protein] + H+ + NADPH ⇌ (R)-3-Hydroxyoctanoyl-[acyl-carrier protein] + NADP+  (cytoplasm)
   Genes: Paeniclostridium_sordellii_UMC1__.RAST.CDS.847 or Paeniclostridium_sordellii_UMC1__.RAST.CDS.2441 or Paeniclostridium_sordellii_UMC1__.RAST.CDS.2290 or Paeniclostridium_sordellii_UMC1__.RAST.CDS.2364 or Paeniclostridium_sordellii_UMC1__.RAST.CDS.2065 or Paeniclostridium_sordellii_UMC1__.RAST.CDS.2245

73. 8-methyl-nonanoyl-ACPmalonyl-[acyl-carrier-protein] C-acyltransferase (decarboxylating), EC 2.3.1.41
   8-methyl-nonanoyl-ACP + H+ + Malonyl-[acyl-carrier protein] → 10-methyl-3-oxo-undecanoyl-ACP + acyl carrier protein + CO2  (cytoplasm)
   Genes: Paeniclostridium_sordellii_UMC1__.RAST.CDS.2063 and Paeniclostridium_sordellii_UMC1__.RAST.CDS.2068

74. 10-methyl-3-oxo-undecanoyl-ACPNADP+ oxidoreductase, EC 1.1.1.100
   10-methyl-3-oxo-undecanoyl-ACP + H+ + NADPH ⇌ 10-methyl-3-hydroxy-undecanoyl-ACP + NADP+  (cytoplasm)
   Genes: Paeniclostridium_sordellii_UMC1__.RAST.CDS.2441 or Paeniclostridium_sordellii_UMC1__.RAST.CDS.847 or Paeniclostridium_sordellii_UMC1__.RAST.CDS.2290 or Paeniclostridium_sordellii_UMC1__.RAST.CDS.2065 or Paeniclostridium_sordellii_UMC1__.RAST.CDS.2364 or Paeniclostridium_sordellii_UMC1__.RAST.CDS.2245

75. 3-hydroxyacyl-CoA ((R)-3-hydroxybutanoyl-CoA), EC 4.2.1.55
   (R)-3-hydroxybutanoyl-CoA(4-) ⇌ crotonoyl-CoA(4-) + H2O  (cytoplasm)

76. 3-hydroxyacyl-CoA dehydratase (3-hydroxybutanoyl-CoA), EC 4.2.1.17
   (S)-3-hydroxybutanoyl-CoA(4-) ⇌ crotonoyl-CoA(4-) + H2O  (cytoplasm)

77. 2-Methylprop-2-enoyl-CoA (2-Methylbut-2-enoyl-CoA), EC 4.2.1.17
   2-methylcrotonoyl-CoA(4-) + H2O ⇌ (2S,3S)-3-hydroxy-2-methylbutanoyl-CoA(4-)  (cytoplasm)

78. 3-hydroxyacyl-CoA dehydrogenase (2-Methylacetoacetyl-CoA), EC 1.1.1.35
   (2S,3S)-3-hydroxy-2-methylbutanoyl-CoA(4-) + NAD+ ⇌ 2-methylacetoacetyl-CoA(4-) + H+ + NADH  (cytoplasm)

79. 3-hydroxyacyl-CoA dehydrogenase (acetoacetyl-CoA), EC 1.1.1.35
   Acetoacetyl-CoA + H+ + NADH ⇌ (S)-3-hydroxybutanoyl-CoA(4-) + NAD+  (cytoplasm)

80. beta-ketoacyl-ACP synthase, EC 2.3.1.41
   Acetyl-ACP + H+ + Malonyl-[acyl-carrier protein] → acyl carrier protein + Acetoacetyl-ACP + CO2  (cytoplasm)
   Genes: Paeniclostridium_sordellii_UMC1__.RAST.CDS.2068 and Paeniclostridium_sordellii_UMC1__.RAST.CDS.2063

81. 3-oxoacyl-[acyl-carrier-protein] reductase (n-C4:0), EC 1.1.1.100
   Acetoacetyl-ACP + H+ + NADPH ⇌ (3R)-3-Hydroxyacyl-[acyl-carrier protein] + NADP+  (cytoplasm)
   Genes: Paeniclostridium_sordellii_UMC1__.RAST.CDS.2364 or Paeniclostridium_sordellii_UMC1__.RAST.CDS.2065 or Paeniclostridium_sordellii_UMC1__.RAST.CDS.2245 or Paeniclostridium_sordellii_UMC1__.RAST.CDS.2290 or Paeniclostridium_sordellii_UMC1__.RAST.CDS.2441 or Paeniclostridium_sordellii_UMC1__.RAST.CDS.847

Genes: Paeniclostridium_sordellii_UMC1__.RAST.CDS.2245, Paeniclostridium_sordellii_UMC1__.RAST.CDS.2065, Paeniclostridium_sordellii_UMC1__.RAST.CDS.2364, Paeniclostridium_sordellii_UMC1__.RAST.CDS.2290, Paeniclostridium_sordellii_UMC1__.RAST.CDS.2441, Paeniclostridium_sordellii_UMC1__.RAST.CDS.847, Paeniclostridium_sordellii_UMC1__.RAST.CDS.2063, Paeniclostridium_sordellii_UMC1__.RAST.CDS.2068

Subsystem: Fatty acid synthesis